Organism: Pleomassaria siparia CBS 279.74. Proteins placed by automatic annotation (unreviewed entries).

Member. Genes: K504DRAFT_368663 (A0A6G1KJZ3)
  ATP + H2O = ADP + phosphate + H(+) [RHEA:13065]
Other members. Genes: MEF1 (K504DRAFT_379752, A0A6G1KA73)

Pathway: polypeptide chain elongation (protein biosynthesis) in Pleomassaria siparia CBS 279.74.
